# Solute transport > carrier-mediated transport > ZIP family > metal cation transporter (IAR)

Organism: Sorghum bicolor
Source: MapMan bin assignment (PLAZA 5.0)

Genes assigned to this bin (1):
- LOC8083521 (IAA-alanine resistance protein 1)

Identifier: 24.2.11.3
Parent bin: Solute transport > carrier-mediated transport > ZIP family
